# Naphthalene degradation - Pseudolactococcus raffinolactis
KEGG pathway lrn00626
Organism: Pseudolactococcus raffinolactis (Prokaryotes > Bacteria > Bacilli > Pseudolactococcus)
The steps and any description are KEGG's general ones. This genome's genes are matched to them by orthology.
Class: Metabolism > Xenobiotics biodegradation and metabolism

Reactions
* 1-Hydroxymethylnaphthalene => 1-Naphthaldehyde. 1-Hydroxymethylnaphthalene + NAD+ <=> 1-Naphthaldehyde + NADH + H+ (R06917, EC 1.1.1.1). Catalysed by acetaldehyde dehydrogenase / alcohol dehydrogenase: CMV25_06010.
* (2-Naphthyl)methanol => 2-Naphthaldehyde. (2-Naphthyl)methanol + NAD+ <=> 2-Naphthaldehyde + NADH + H+ (R06927, EC 1.1.1.1). Catalysed by acetaldehyde dehydrogenase / alcohol dehydrogenase: CMV25_06010.
